Carbohydrate-active enzymes of one genome, by CAZy family (locus or protein name [GenBank protein]).
Glycoside Hydrolases (GH) in 38 proteins; GlycosylTransferases (GT) in 34 proteins; Carbohydrate Esterases (CE) in 6 proteins; Carbohydrate-Binding Modules (CBM) in 9 proteins

GH1
  PGB23_07905 [WCA40825.1]
GH2
  PGB23_07885 [WCA40821.1]
  PGB23_02630 [WCA41586.1]
  PGB23_07240 [WCA41652.1]
GH3
  PGB23_00835 [WCA41023.1]
  PGB23_03435 [WCA41468.1]
GH13
  PGB23_00190 (fragment) [WCA40915.1]
  PGB23_00635 [WCA40992.1]
  PGB23_00770 [WCA41012.1]
  PGB23_07975 (GtfA) [WCA40838.1]
  PGB23_00735 [WCA41006.1]
  PGB23_03740 [WCA41523.1]
  PGB23_01380 [WCA41563.1]
GH13+CBM26+CBM25
  PGB23_01535 [WCA41139.1]
GH25
  PGB23_07790 (fragment) [WCA40805.1]
GH30
  PGB23_05595 [WCA40425.1]
GH32
  PGB23_02395 [WCA41289.1]
GH36
  PGB23_00600 [WCA40987.1]
  PGB23_00630 [WCA40991.1]
GH43
  PGB23_05960 [WCA40489.1]
  PGB23_07540 [WCA40758.1]
  PGB23_07530 [WCA40756.1]
  PGB23_07520 [WCA40754.1]
  PGB23_07535 [WCA40757.1]
GH43+CBM91
  PGB23_05915 [WCA40480.1]
  PGB23_05930 [WCA40483.1]
GH51
  PGB23_00115 [WCA40901.1]
GH77
  PGB23_06655 (MalQ) [WCA40615.1]
  PGB23_00765 (MalQ) [WCA41553.1]
GH94
  PGB23_07860 (fragment) [WCA41660.1]
GH112
  PGB23_00880 (GnpA) [WCA41031.1]
GH136
  PGB23_00860 [WCA41028.1]
GH146
  PGB23_07500 [WCA40750.1]
GHnc
  PGB23_07800 [WCA40807.1]
GT2
  PGB23_06050 [WCA40507.1]
  PGB23_01135 [WCA41072.1]
  PGB23_06060 [WCA40509.1]
  PGB23_01085 [WCA41064.1]
  PGB23_01125 [WCA41070.1]
  PGB23_01700 [WCA41170.1]
  PGB23_01545 [WCA41141.1]
  PGB23_01660 [WCA41162.1]
  PGB23_01140 [WCA41560.1]
  PGB23_01675 [WCA41165.1]
  PGB23_01670 [WCA41164.1]
  PGB23_01100 [WCA41559.1]
  PGB23_01805 [WCA41190.1]
  PGB23_01070 [WCA41557.1]
  PGB23_01575 [WCA41146.1]
  PGB23_01685 [WCA41167.1]
  PGB23_01690 [WCA41168.1]
GT4
  PGB23_05400 [WCA40389.1]
  PGB23_04375 [WCA40201.1]
  PGB23_03075 [WCA41407.1]
GT14
  PGB23_01555 [WCA41143.1]
GT28
  PGB23_02610 (MurG) [WCA41326.1]
GT35
  PGB23_00060 [WCA40890.1]
GT39
  PGB23_00995 [WCA41050.1]
GT51
  PGB23_07495 [WCA40749.1]
  PGB23_01790 [WCA41187.1]
GT111
  PGB23_01590 [WCA41149.1]
  PGB23_01665 [WCA41163.1]
GT113
  PGB23_01585 [WCA41148.1]
GT119
  PGB23_02605 [WCA41325.1]
GTnc
  PGB23_01550 [WCA41142.1]
  PGB23_03535 [WCA41486.1]
  PGB23_01680 [WCA41166.1]
  PGB23_01560 [WCA41566.1]
CE2
  PGB23_07910 [WCA40826.1]
CE4
  PGB23_07815 [WCA40810.1]
  PGB23_08005 [WCA41662.1]
CE9
  PGB23_00840 [WCA41024.1]
CE20
  PGB23_05925 [WCA40482.1]
CEnc
  PGB23_06125 [WCA40519.1]
CBM48+GH13
  PGB23_06630 (GlgX) [WCA40610.1]
  PGB23_00790 (PulA) [WCA41015.1]
  PGB23_03570 (GlgB) [WCA41493.1]
  PGB23_03665 (GlgX) [WCA41509.1]
CBM50
  PGB23_02545 [WCA41314.1]

Together, these records describe Bifidobacterium pseudolongum subsp. pseudolongum NCIMB 702244.